Non-homologous end-joining - Luteitalea sp. TBR-22
KEGG pathway lub03450
Organism: Luteitalea sp. TBR-22 (Prokaryotes > Bacteria > Acidobacteriota > Luteitalea)
Projected from a reference pathway through KEGG orthologs, so not all of it need apply to this organism.
Class: Genetic Information Processing > Replication and repair

[Genes]
ku (TBR22_A41280): non-homologous end joining protein Ku [K10979]
TBR22_A12640: ATP-dependent DNA ligase [K01971; EC 6.5.1.1]
TBR22_A41290: hypothetical protein [K01971; EC 6.5.1.1]
